Organism: Acer truncatum
Source: MapMan bin assignment (PLAZA 5.0)

Cryptochrome-mediated photoperception (16):
Atru.chr13.877 Atru.chr1.1691 Atru.chr11.1524 Atru.chr7.2669 Atru.chr6.1463 Atru.chr8.1547 Atru.chr3.599 Atru.chr13.1183 Atru.chr3.1771 Atru.chr11.137 Atru.chr5.3033 Atru.chr9.845 Atru.chr4.2065 Atru.chr3.3250 Atru.chr6.1895 Atru.chr9.2362

Phototropin-mediated photoperception (9):
Atru.chr10.2349, Atru.chr11.1798, Atru.chr11.1799, Atru.chr3.3756, Atru.chr4.2154, Atru.chr5.3595, Atru.chr5.3609, Atru.chr8.931, Atru.chr9.2262

Zeitlupe-mediated photoperception (3):
Atru.chr13.2009, Atru.chr7.866, Atru.chr11.911

MapMan bin: External stimuli response > light > UV-A/blue light
Identifier: 26.1.2
Parent bin: External stimuli response > light
Child terms with annotated genes: External stimuli response > light > UV-A/blue light > cryptochrome-mediated photoperception (16); External stimuli response > light > UV-A/blue light > phototropin-mediated photoperception (9); External stimuli response > light > UV-A/blue light > zeitlupe-mediated photoperception (3)
